Bile acid biosynthesis in Amazona aestiva

Class: Lipid metabolism. Proteins placed by automatic annotation (unreviewed entries).

Other members. Genes: AAES_158438 (A0A0Q3P1C9)
